Target: CYFIP1
Organism: Homo sapiens
Evidence: text mining, prediction, high-throughput screens or automatic expansion of pathway diagrams; not curated as such by hand
Identifier: Q7L576
Protein name: Cytoplasmic FMR1-interacting protein 1

Text-mined or predicted regulation:
- EOMES (Eomesodermin homolog) induces transcription of CYFIP1 [ExTRI; PMID 18163532]
- Transcription factors without a cited paper, each regulates transcription of CYFIP1: CEBPA, CTCF, EGR1, ESR1, FOXA1, HNF4A, MITF, PRDM14, TFAP2C, ZNF263 [PAZAR, DoRothEA confidence D]; FOS [HOCOMOCO, PAZAR, DoRothEA confidence C]; MNT, MXI1 [ReMap, DoRothEA confidence D]; SPI1, STAT1 [ARACNe-GTEx, PAZAR, DoRothEA confidence D]; THAP1 [JASPAR, ReMap, DoRothEA confidence C]